Photosynthesis > photophosphorylation > photosystem II > assembly > regulatory protein (Psb27)
Zostera marina, MapMan bin assignment (PLAZA 5.0)

Identifier: 1.1.1.3.8
Parent bin: Photosynthesis > photophosphorylation > photosystem II > assembly

Genes assigned to this bin (1):
- Zosma05g27260
